Bacterial secretion system - Paenilisteria newyorkensis
KEGG pathway lnw03070
Organism: Paenilisteria newyorkensis (Prokaryotes > Bacteria > Bacilli > Paenilisteria)
Derived from the reference map by orthology, which does not show that the pathway is active here.
Class: Environmental Information Processing > Membrane transport

Gram-negative bacteria secrete a wide range of proteins whose functions include biogenesis of organelles, such as pilli and flagella, nutrient acquisition, virulence, and efflux of drugs and other toxins. Six distinct secretion systems have been shown to mediate protein export through the inner and outer membranes of Gram-negative bacteria. These pathways are highly conserved throughout the Gram-negative bacterial species. In Gram-positive bacteria, secreted proteins are commonly translocated across the single membrane by the Sec pathway or the two-arginine (Tat) pathway.

## Genes
- secDF (OTR81_12060): protein translocase subunit SecDF [K12257]
- secE (OTR81_03310): preprotein translocase subunit SecE [K03073]
- secG (OTR81_01525): preprotein translocase subunit SecG [K03075]
- secY (OTR81_03075): preprotein translocase subunit SecY [K03076]
- yajC (OTR81_12050): preprotein translocase subunit YajC [K03210]
- yidC (OTR81_05170): membrane protein insertase YidC [K03217]
- yidC (OTR81_12905): membrane protein insertase YidC [K03217]
- secA2 (OTR81_01235): accessory Sec system translocase SecA2 [K03070; EC 7.4.2.8]
- secA (OTR81_02250): preprotein translocase subunit SecA [K03070; EC 7.4.2.8]
- ftsY (OTR81_13925): signal recognition particle-docking protein FtsY [K03110]
- ffh (OTR81_13910): signal recognition particle protein [K03106; EC 3.6.5.4]
